2211183.3 (emmamglass/ProbioticsAndWomensHealth): Fatty acid biosynthesis
Organism: Evtepia gabavorous
35 reactions and 18 genes.
The model file names no subsystems; reactions are grouped by the subsystem or pathway that their identifiers have in BiGG, VMH, KEGG or MetaCyc, so a group may be only a fragment of its pathway.
The model names genes by KEGG entries, such as dwd:DSCW_59060. These are probably homologs, not this organism's own genes.

- R-3-hydroxypalmitoyl-acyl-carrierprotein- + NADP + 2 H+ ⇌ 3-oxohexadecanoyl-acp + NADPH in the cytosol. (3R)-3-Hydroxypalmitoyl-[acyl-carrier-protein]:NADP+ oxidoreductase (EC 1.1.1.100, 2.3.1.85, 2.3.1.86), encoded by dwd:DSCW_59060 or rob:CK5_07410 or shi:Shel_01070 or fpla:A4U99_17540.
- Myristoyl-ACP + Malonyl-acyl-carrierprotein- ⇌ CO2 + 3-oxohexadecanoyl-acp + ACP in the cytosol. 3-oxoacyl-[acyl-carrier-protein] synthase (EC 2.3.1.179, 2.3.1.180, 2.3.1.41), encoded by shi:Shel_01080.
- Malonyl-CoA + ACP + H+ ⇌ Malonyl-acyl-carrierprotein- + CoA in the cytosol. FabD (EC 2.3.1.39, 2.3.1.85, 2.3.1.86), encoded by ruk:A4V00_08735.
- Butyryl-ACP + Malonyl-acyl-carrierprotein- ⇌ CO2 + 3-Oxohexanoyl-[acp] + ACP in the cytosol. 3-oxo-hexanoyl-[acyl-carrier protein] synthase (EC 2.3.1.179, 2.3.1.180, 2.3.1.41), encoded by shi:Shel_01080.
- D-3-Hydroxyhexanoyl-[acp] + NADP ⇌ 3-Oxohexanoyl-[acp] + NADPH in the cytosol. 3-Hydroxyhexanoyl-[Acyl-Carrier Protein] Reductase (EC 1.1.1.100, 2.3.1.85, 2.3.1.86), encoded by dwd:DSCW_59060 or rob:CK5_07410 or shi:Shel_01070 or fpla:A4U99_17540.
- Octanoyl-ACP + H2O ⇌ octanoate + H+ + ACP in the cytosol. Fatty-Acyl-Acp Hydrolase (N-C8:0) (EC 3.1.2.-, 3.1.2.14), encoded by shi:Shel_23720.
- Decanoyl-ACP + H2O ⇌ Decanoate + H+ + ACP in the cytosol. Fatty-Acyl-Acp Hydrolase (N-C10:0) (EC 3.1.2.-, 3.1.2.14), encoded by shi:Shel_23720.
- Dodecanoyl-ACP + H2O ⇌ ddca + H+ + ACP in the cytosol. 3.1.2.21-RXN (EC 3.1.2.14), encoded by shi:Shel_23720.
- Octanoyl-ACP + Malonyl-acyl-carrierprotein- ⇌ CO2 + 3-oxodecanoyl-acp + ACP in the cytosol. 3-oxo-decanoyl-[acyl-carrier protein] synthase (EC 2.3.1.179, 2.3.1.180, 2.3.1.41), encoded by shi:Shel_01080.
- (R)-3-Hydroxydecanoyl-[acyl-carrier protein] + NADP ⇌ 3-oxodecanoyl-acp + NADPH + H+ in the cytosol. (3R)-3-Hydroxydecanoyl-[acyl-carrier-protein]:NADP+ oxidoreductase (EC 1.1.1.100, 2.3.1.85, 2.3.1.86), encoded by dwd:DSCW_59060 or rob:CK5_07410 or shi:Shel_01070 or fpla:A4U99_17540.
- Dodecanoyl-ACP + Malonyl-acyl-carrierprotein- ⇌ CO2 + 3-oxotetradecanoyl-acp + ACP in the cytosol. Beta-Ketoacyl-Acp Synthetase (EC 2.3.1.179, 2.3.1.180, 2.3.1.41), encoded by shi:Shel_01080.
- HMA + NADP ⇌ 3-oxotetradecanoyl-acp + NADPH in the cytosol. 3-Oxo-Meristoyl-[Acyl-Carrier Protein] Reductase (EC 1.1.1.100, 2.3.1.85, 2.3.1.86), encoded by dwd:DSCW_59060 or rob:CK5_07410 or shi:Shel_01070 or fpla:A4U99_17540.
- H+ + Hexanoyl-ACP + Malonyl-acyl-carrierprotein- ⇌ CO2 + 3-oxooctanoyl-acp + ACP in the cytosol. 3-oxo-octanoyl-[acyl-carrier protein] synthase (EC 2.3.1.179, 2.3.1.180, 2.3.1.41), encoded by shi:Shel_01080.
- (R)-3-Hydroxyoctanoyl-[acyl-carrier protein] + NADP ⇌ 3-oxooctanoyl-acp + NADPH + H+ in the cytosol. (3R)-3-Hydroxyoctanoyl-[acyl-carrier-protein]:NADP+ oxidoreductase (EC 1.1.1.100, 2.3.1.85, 2.3.1.86), encoded by dwd:DSCW_59060 or rob:CK5_07410 or shi:Shel_01070 or fpla:A4U99_17540.
- Acetyl-ACP + Malonyl-acyl-carrierprotein- ⇌ CO2 + Acetoacetyl-ACP + ACP in the cytosol. Acetoacetyl-[Acyl-Carrier Protein] Synthase (EC 2.3.1.179, 2.3.1.180, 2.3.1.41), encoded by shi:Shel_01080.
- (R)-3-Hydroxybutanoyl-[acyl-carrier protein] + NADP ⇌ Acetoacetyl-ACP + NADPH in the cytosol. (3R)-3-Hydroxybutanoyl-[acyl-carrier protein]:NADP+ oxidoreductase (EC 1.1.1.100, 2.3.1.85, 2.3.1.86), encoded by dwd:DSCW_59060 or rob:CK5_07410 or shi:Shel_01070 or fpla:A4U99_17540.
- Decanoyl-ACP + Malonyl-acyl-carrierprotein- ⇌ CO2 + 3-oxododecanoyl-acp + ACP in the cytosol. 3-oxo-dodecanoyl-[acyl-carrier protein] synthase (EC 2.3.1.179, 2.3.1.180, 2.3.1.41), encoded by shi:Shel_01080.
- D-3-Hydroxydodecanoyl-[acp] + NADP ⇌ 3-oxododecanoyl-acp + NADPH in the cytosol. 3-Oxo-Dodecanoyl-[Acyl-Carrier Protein] Reductase (EC 1.1.1.100, 2.3.1.85, 2.3.1.86), encoded by dwd:DSCW_59060 or rob:CK5_07410 or shi:Shel_01070 or fpla:A4U99_17540.
- H+ + hexadecanoyl-acp + Malonyl-acyl-carrierprotein- ⇌ 3-Oxostearoyl-[acp] + CO2 + ACP in the cytosol. 3-Oxoacyl-[Acyl-Carrier-Protein] Synthase Homolog (EC 2.3.1.-, 2.3.1.179, 2.3.1.41), encoded by shi:Shel_01080.
- Palmitate + ATP + CoA → Palmitoyl-CoA + PPi + AMP + H+ in the cytosol. Acyl-Coenzyme A Ligase (EC 6.2.1.3), encoded by eel:EUBELI_01908 or fpra:CG447_12095 or bgm:CAL15_20670 or eyy:EGYY_03190 or dao:Desac_2817.
- ATP + Acetyl-CoA + H2CO3 → ADP + Phosphate + H+ + Malonyl-CoA in the cytosol. ACCOACr (EC 6.4.1.2), encoded by shi:Shel_01090 or shi:Shel_01130 or shi:Shel_01110 or shi:Shel_01120.
- (R)-3-Hydroxyoctanoyl-[acyl-carrier protein] ⇌ (2E)-Octenoyl-[acp] + H2O in the cytosol. Fatty-Acid Synthase (EC 2.3.1.85, 2.3.1.86, 4.2.1.58), encoded by cpro:CPRO_06570.
- NAD + Octanoyl-ACP ⇌ NADH + H+ + (2E)-Octenoyl-[acp] in the cytosol. Trans Oct-2-Enoyl-[Acp] Reductase (EC 1.3.1.9, 2.3.1.86), encoded by shi:Shel_01050.
- D-3-Hydroxyhexanoyl-[acp] ⇌ (2E)-Hexenoyl-[acp] + H2O in the cytosol. Fatty-Acid Synthase (EC 2.3.1.85, 2.3.1.86, 4.2.1.58), encoded by cpro:CPRO_06570.
- Hexanoyl-ACP + NAD ⇌ NADH + H+ + (2E)-Hexenoyl-[acp] in the cytosol. Trans Hex-2-Enoyl-[Acp]-Reductase (EC 1.3.1.9, 2.3.1.86), encoded by shi:Shel_01050.
- (R)-3-Hydroxydecanoyl-[acyl-carrier protein] ⇌ (2E)-Decenoyl-[acp] + H2O + H+ in the cytosol. Fatty-Acid Synthase (EC 2.3.1.85, 2.3.1.86, 4.2.1.58), encoded by cpro:CPRO_06570.
- NAD + Decanoyl-ACP ⇌ NADH + 2 H+ + (2E)-Decenoyl-[acp] in the cytosol. 2enoyl-acp reductase (c10:0) (EC 1.3.1.9, 2.3.1.86), encoded by shi:Shel_01050.
- (R)-3-Hydroxybutanoyl-[acyl-carrier protein] ⇌ But-2-enoyl-[acyl-carrier protein] + H2O in the cytosol. Crotonoyl-[Acyl-Carrier-Protein] Hydratase (EC 4.2.1.58), encoded by cpro:CPRO_06570.
- Butyryl-ACP + NAD ⇌ NADH + 2 H+ + But-2-enoyl-[acyl-carrier protein] in the cytosol. 2enoyl-acp reductase (c4:0) (EC 1.3.1.9, 2.3.1.86), encoded by shi:Shel_01050.
- D-3-Hydroxydodecanoyl-[acp] ⇌ (2E)-Dodecenoyl-[acp] + H2O in the cytosol. Fatty-Acid Synthase (EC 2.3.1.85, 2.3.1.86, 4.2.1.58), encoded by cpro:CPRO_06570.
- NAD + Dodecanoyl-ACP ⇌ NADH + 2 H+ + (2E)-Dodecenoyl-[acp] in the cytosol. Trans Dodec-2-Enoyl-[Acp] Reductase (EC 1.3.1.9, 2.3.1.86), encoded by shi:Shel_01050.
- HMA ⇌ (2E)-Tetradecenoyl-[acp] + H2O in the cytosol. Fatty-Acid Synthase (EC 2.3.1.85, 2.3.1.86, 4.2.1.59), encoded by cpro:CPRO_06570.
- Myristoyl-ACP + NAD ⇌ NADH + 2 H+ + (2E)-Tetradecenoyl-[acp] in the cytosol. C-acyltransferase(decarboxylating, oxoacyl- and enoyl-reducing) (EC 1.3.1.9, 2.3.1.86), encoded by shi:Shel_01050.
- 2 H+ + R-3-hydroxypalmitoyl-acyl-carrierprotein- ⇌ (2E)-Hexadecenoyl-[acp] + H2O in the cytosol. Fatty-Acid Synthase (EC 2.3.1.85, 2.3.1.86, 4.2.1.61), encoded by cpro:CPRO_06570.
- hexadecanoyl-acp + NAD ⇌ NADH + H+ + (2E)-Hexadecenoyl-[acp] in the cytosol. 2enoyl-acp reductase (c16:0) (EC 1.3.1.9, 2.3.1.86), encoded by shi:Shel_01050.